Corynebacterium pseudotuberculosis MEX2

Carbohydrate-active enzymes of this genome, by CAZy family (locus or protein name [GenBank protein]).
Taxonomy ID: 1719
Lineage: cellular organisms; Bacteria; Bacillati; Actinomycetota; Actinomycetes; Mycobacteriales; Corynebacteriaceae; Corynebacterium
Glycoside Hydrolases (GH) in 18 proteins; GlycosylTransferases (GT) in 27 proteins; Carbohydrate Esterases (CE) in 5 proteins; Carbohydrate-Binding Modules (CBM) in 3 proteins

GH3 (1): CpMEX2_03370 [QGX58793.1]
GH13 (2): CpMEX2_08860 [QGX59777.1]; CpMEX2_00240 [QGX58242.1]
GH15 (1): CpMEX2_10275 [QGX60035.1]
GH18 (1): CpMEX2_03580 [QGX58830.1]
GH25 (1): CpMEX2_00335 [QGX60114.1]
GH32 (1): CpMEX2_09225 [QGX59846.1]
GH33 (1): CpMEX2_01970 [QGX58546.1]
GH76 (1): CpMEX2_03745 [QGX58857.1]
GH77 (1): CpMEX2_07530 (MalQ) [QGX59546.1]
GH183 (1): CpMEX2_00995 [QGX58371.1]
GHnc (4): CpMEX2_09750 [QGX59946.1]; CpMEX2_09595 [QGX59916.1]; CpMEX2_10180 [QGX60021.1]; CpMEX2_10080 [QGX60005.1]
GT2 (4): CpMEX2_04920 [QGX59069.1]; CpMEX2_03235 [QGX58770.1]; CpMEX2_02530 [QGX58646.1]; CpMEX2_00555 [QGX58299.1]
GT4 (6): CpMEX2_01320 (MshA) [QGX58427.1]; CpMEX2_05750 [QGX59226.1]; CpMEX2_06935 [QGX59440.1]; CpMEX2_09215 (GlgA) [QGX59845.1]; CpMEX2_03340 [QGX58789.1]; CpMEX2_01535 [QGX58470.1]
GT20 (1): CpMEX2_04285 [QGX58960.1]
GT28 (1): CpMEX2_06815 (MurG) [QGX59419.1]
GT35 (1): CpMEX2_06585 (GlgP) [QGX59375.1]
GT39 (1): CpMEX2_09785 [QGX59953.1]
GT51 (2): CpMEX2_10315 [QGX60043.1]; CpMEX2_01035 [QGX58376.1]
GT53 (1): CpMEX2_00510 [QGX58291.1]
GT81 (1): CpMEX2_09245 [QGX59850.1]
GT85 (1): CpMEX2_00515 [QGX58292.1]
GT87 (3): CpMEX2_03960 [QGX58897.1]; CpMEX2_03045 [QGX60142.1]; CpMEX2_03260 [QGX58775.1]
GT89 (1): CpMEX2_03250 [QGX58773.1]
GT119 (2): CpMEX2_06820 [QGX59420.1]; CpMEX2_00180 [QGX58232.1]
GTnc (2): CpMEX2_05825 [QGX59234.1]; CpMEX2_00870 [QGX58347.1]
CE1 (2): CpMEX2_03265 [QGX58776.1]; CpMEX2_03255 [QGX58774.1]
CE9 (1): CpMEX2_10425 [QGX60065.1]
CE14 (2): CpMEX2_09310 (MshB) [QGX59863.1]; CpMEX2_09540 (McA) [QGX59906.1]
CBM48+GH13 (3): CpMEX2_09640 (PulA) [QGX59925.1]; CpMEX2_06685 (GlgX) [QGX59395.1]; CpMEX2_08865 (GlgB) [QGX59778.1]